One subsystem of EMBL GEMs Vibrio breoganii FF50, a genome-scale metabolic model of Vibrio breoganii FF50: 10 reactions and 7 genes.
The model file names no subsystems; reactions are grouped by the subsystem or pathway that their identifiers have in BiGG, VMH, KEGG or MetaCyc, so a group may be only a fragment of its pathway.

1. Alkaline phosphatase  Dihydroneopterin, EC 3.1.3.1
   2-Amino-4-hydroxy-6-(erythro-1,2,3-trihydroxypropyl)dihydropteridine triphosphate + 3 H2O => Dihydroneopterin + 2 H+ + 3 Phosphate  (cytosol)
   Genes: WP_065210410.1

2. Glycolaldehyde dehydrogenase, EC 1.2.1.21
   Glycolaldehyde + H2O + NAD+ => Glycolate + 2 H+ + NADH  (cytosol)

3. Methylenetetrahydrofolate dehydrogenase (NADP), EC 1.5.1.5
   5,10-Methylenetetrahydrofolate + NADP+ <=> 5,10-Methenyltetrahydrofolate + NADPH  (cytosol)
   Genes: folD or WP_065210902.1

4. Methenyltetrahydrofolate cyclohydrolase, EC 3.5.4.9
   H2O + 5,10-Methenyltetrahydrofolate <=> 10-Formyltetrahydrofolate + H+  (cytosol)
   Genes: folD or WP_065210902.1

5. Formyltetrahydrofolate deformylase, EC 3.5.1.10
   10-Formyltetrahydrofolate + H2O => Formate + H+ + 5,6,7,8-Tetrahydrofolate  (cytosol)
   Genes: WP_017032566.1

6. Formate-tetrahydrofolate ligase, EC 6.3.4.3
   ATP + Formate + 5,6,7,8-Tetrahydrofolate => 10-Formyltetrahydrofolate + ADP + Phosphate  (cytosol)
   Genes: WP_065210902.1

7. Tetrahydrofolate aminomethyltransferase, EC 2.1.2.10
   H2O + 5,10-Methenyltetrahydrofolate => 5-Formyltetrahydrofolate + H+  (cytosol)
   Genes: glyA

8. Aminomethyltransferase, EC 2.1.2.10
   5-Formyltetrahydrofolate + H+ => H2O + 5,10-Methenyltetrahydrofolate  (cytosol)
   Genes: WP_065210222.1

9. 5,10-methylenetetrahydrofolate reductase (NADH), EC 1.5.1.20
   2 H+ + 5,10-Methylenetetrahydrofolate + NADH => 5-Methyltetrahydrofolate + NAD+  (cytosol)
   Genes: metF

10. 5,10-methylenetetrahydrofolate reductase (NADH), EC 1.5.1.20
   H+ + 5,10-Methylenetetrahydrofolate + NADH => 5-Methyltetrahydrofolate + NAD+  (cytosol)
   Genes: metF

Genes: WP_065210410.1, WP_065210222.1, WP_017032566.1, WP_065210902.1, folD, metF, glyA

Subsystem: Folate Metabolism